MapMan bin: Cellular respiration > oxidative phosphorylation > alternative NAD(P)H dehydrogenase activities > type-II NAD(P)H dehydrogenase activities
Species: Saccharum spontaneum
Database: MapMan bin assignment (PLAZA 5.0)
Identifier: 2.4.2.1
Parent bin: Cellular respiration > oxidative phosphorylation > alternative NAD(P)H dehydrogenase activities
Child terms with annotated genes: Cellular respiration > oxidative phosphorylation > alternative NAD(P)H dehydrogenase activities > type-II NAD(P)H dehydrogenase activities > NAD(P)H dehydrogenase (NDA) (4); Cellular respiration > oxidative phosphorylation > alternative NAD(P)H dehydrogenase activities > type-II NAD(P)H dehydrogenase activities > NAD(P)H dehydrogenase (NDB) (10); Cellular respiration > oxidative phosphorylation > alternative NAD(P)H dehydrogenase activities > type-II NAD(P)H dehydrogenase activities > NAD(P)H dehydrogenase (NDC) (4)

Cellular respiration > oxidative phosphorylation > alternative NAD(P)H dehydrogenase activities > type-II NAD(P)H dehydrogenase activities > NAD(P)H dehydrogenase (NDA) (4):
- Sspon.02G0005170-1A
- Sspon.02G0005170-1P
- Sspon.02G0005170-2B
- Sspon.03G0040040-1C

Cellular respiration > oxidative phosphorylation > alternative NAD(P)H dehydrogenase activities > type-II NAD(P)H dehydrogenase activities > NAD(P)H dehydrogenase (NDB) (10):
- Sspon.03G0005330-1A
- Sspon.03G0005330-2B
- Sspon.06G0024090-1B
- Sspon.06G0024090-2C
- Sspon.06G0024090-3D
- Sspon.08G0003430-1A
- Sspon.08G0003430-1P
- Sspon.08G0003430-2B
- Sspon.08G0003430-3C
- Sspon.08G0003430-4D

Cellular respiration > oxidative phosphorylation > alternative NAD(P)H dehydrogenase activities > type-II NAD(P)H dehydrogenase activities > NAD(P)H dehydrogenase (NDC) (4):
- Sspon.08G0011710-1A
- Sspon.08G0011710-2C
- Sspon.08G0011710-1P
- Sspon.08G0011710-3D
